Urea cycle in Aureobasidium subglaciale EXF-2481

Class: Nitrogen metabolism. Proteins placed by automatic annotation (unreviewed entries).

Sub-pathway: L-ornithine and urea from L-arginine
Step 1 of 1: arginase (EC 3.5.3.1). Genes: AUEXF2481DRAFT_35601 (A0A074ZMT8)
  L-arginine + H2O = urea + L-ornithine [RHEA:20569]
